Organism: Danio rerio

Ligands in cell-cell communication lists:
- ifnphi2: listed by CellChatDB; IFN-I signalling; secreted signaling; KEGG: mmu04060
- ifnphi3: listed by CellChatDB; IFN-I signalling; secreted signaling; KEGG: mmu04060

Receptor: IFNAR1_IFNAR2